L-tryptophan biosynthesis in Actinoplanes awajinensis subsp. mycoplanecinus

Class: Amino-acid biosynthesis. Proteins placed by automatic annotation (unreviewed entries).

Sub-pathway: L-tryptophan from chorismate
Step 1 of 5: anthranilate synthase (EC 4.1.3.27). Genes: trpE (ADL15_42005, A0A101JDL5)
  chorismate + L-glutamine = anthranilate + pyruvate + L-glutamate + H(+) [RHEA:21732]
Step 2 of 5: anthranilate phosphoribosyltransferase (EC 2.4.2.18). Genes: trpD (ADL15_42725, A0A117MM59), trpD (ADL15_30370, A0A117MPL0)
  N-(5-phospho-beta-D-ribosyl)anthranilate + diphosphate = 5-phospho-alpha-D-ribose 1-diphosphate + anthranilate [RHEA:11768]
Step 4 of 5: indole-3-glycerol-phosphate synthase (EC 4.1.1.48). Genes: trpC (ADL15_41990, A0A124G850)
  1-(2-carboxyphenylamino)-1-deoxy-D-ribulose 5-phosphate + H(+) = (1S,2R)-1-C-(indol-3-yl)glycerol 3-phosphate + CO2 + H2O [RHEA:23476]
Step 5 of 5: tryptophan synthase (EC 4.2.1.20). Genes: trpB (ADL15_50235, A0A101J7J5), trpA (ADL15_41980, A0A101JDN3), trpA (ADL15_50240, A0A117MK50), trpB (ADL15_41985, A0A117MM35)
  (1S,2R)-1-C-(indol-3-yl)glycerol 3-phosphate + L-serine = D-glyceraldehyde 3-phosphate + L-tryptophan + H2O [RHEA:10532]
